Cyanoamino acid metabolism in Burkholderia aenigmatica
Subsystem of 2015348.3 (emmamglass/ProbioticsAndWomensHealth), a genome-scale metabolic model of Burkholderia aenigmatica. It holds 6 reactions and 21 genes.
The model file names no subsystems; reactions are grouped by the subsystem or pathway that their identifiers have in BiGG, VMH, KEGG or MetaCyc, so a group may be only a fragment of its pathway.
Gene identifiers with a prefix, such as cbw:RR42_m2506, appear to be sequence matches in KEGG and can belong to other species.

1. Formamidase (rxn33524_c), EC 3.5.1.49
   Formamide + H2O -> NH3 + Formate  (cytosol)
   Genes: cbw:RR42_m2506 or dih:G7047_13325

2. (R)-Prunasin beta-D-glucohydrolase (rxn15343_c), EC 3.2.1.118
   H2O + (R)-Prunasin <-> Mandelonitrile + ALPHA-D-GLUCOSE  (cytosol)
   Genes: bur:Bcep18194_B1822 or mfol:DXT68_14260 or bcep:APZ15_17365 or lxy:O159_27230 or xhy:FZ025_16700 or bam:Bamb_2987 or bam:Bamb_3266 or now:GBF35_11770 or cai:Caci_3493 or noa:BKM31_32915

3. amygdalin beta-glucosidase (rxn15387_c), EC 3.2.1.117
   (R)-Prunasin + ALPHA-D-GLUCOSE <-> (R)-Amygdalin + H2O  (cytosol)
   Genes: bur:Bcep18194_B1822 or mfol:DXT68_14260 or bcep:APZ15_17365 or lxy:O159_27230 or xhy:FZ025_16700 or bam:Bamb_2987 or bam:Bamb_3266 or now:GBF35_11770 or cai:Caci_3493 or noa:BKM31_32915

4. (5-Glutamyl)-peptide:amino-acid 5-glutamyltransferase (rxn02791_c), EC 2.3.2.2
   L-3-Cyanoalanine + L-Glutamate <-> gamma-Glutamyl-beta-cyanoalanine + H2O  (cytosol)
   Genes: bcon:NL30_33560 or amd:AMED_0106 or bur:Bcep18194_A6001 or roo:G5S37_31785 or bur:Bcep18194_A6223 or bur:Bcep18194_B1850 or bur:Bcep18194_B0996

5. alpha-Aminopropiononitrile aminohydrolase (rxn15410_c), EC 3.5.5.1
   alpha-Aminopropiononitrile + 2 H2O + H+ <-> NH3 + D-Alanine  (cytosol)
   Genes: dar:Daro_3329 or bcon:NL30_20595

6. gamma-Amino-gamma-cyanobutanoate aminohydrolase (rxn15274_c), EC 3.5.5.1
   4-Amino-4-cyanobutanoic acid + 2 H2O <-> D-Glutamate + NH3  (cytosol)
   Genes: dar:Daro_3329 or bcon:NL30_20595

Genes: cbw:RR42_m2506, dih:G7047_13325, bur:Bcep18194_B1822, mfol:DXT68_14260, bcep:APZ15_17365, lxy:O159_27230, xhy:FZ025_16700, bam:Bamb_2987, bam:Bamb_3266, now:GBF35_11770, cai:Caci_3493, noa:BKM31_32915, bcon:NL30_33560, amd:AMED_0106, bur:Bcep18194_A6001, roo:G5S37_31785, bur:Bcep18194_A6223, bur:Bcep18194_B1850, bur:Bcep18194_B0996, dar:Daro_3329, bcon:NL30_20595